Siroheme biosynthesis in Sagittula stellata E-37

Class: Porphyrin-containing compound metabolism. Proteins placed by automatic annotation (unreviewed entries).

Sub-pathway: sirohydrochlorin from precorrin-2
Step 1 of 1: precorrin-2 dehydrogenase (EC 1.3.1.76). Genes: SSE37_04170 (A3K1L4), SSE37_10293 (A3K8F9)
  precorrin-2 + NAD(+) = sirohydrochlorin + NADH + 2 H(+) [RHEA:15613]

Not placed at a step:
Other members. Genes: SSE37_12199 (A3K442)
